A KEGG organism pathway
Organism: Rhodanobacter denitrificans (Prokaryotes > Bacteria > other Gammaproteobacteria > Rhodanobacter)
The steps and any description are KEGG's general ones. This genome's genes are matched to them by orthology.

[Reactions]
- Daidzin => Daidzein. Daidzin + H2O <=> Daidzein + beta-D-Glucose (R13051, EC 3.2.1.21). Catalysed by beta-glucosidase: R2APBS1_0175; beta-glucosidase: R2APBS1_3923.
- Genistin => Genistein. Genistin + H2O <=> Genistein + beta-D-Glucose (R13052, EC 3.2.1.21). Catalysed by beta-glucosidase: R2APBS1_0175; beta-glucosidase: R2APBS1_3923.
- Isoquercitrin => Quercetin. Isoquercitrin + H2O <=> Quercetin + beta-D-Glucose (R13065, EC 3.2.1.21). Catalysed by beta-glucosidase: R2APBS1_0175; beta-glucosidase: R2APBS1_3923.
- Naringenin 7-O-beta-D-glucoside => Naringenin. Naringenin 7-O-beta-D-glucoside + H2O <=> Naringenin + beta-D-Glucose (R13081, EC 3.2.1.21). Catalysed by beta-glucosidase: R2APBS1_0175; beta-glucosidase: R2APBS1_3923.

This pathway is Degradation of flavonoids - Rhodanobacter denitrificans.
KEGG pathway rhd00946
Class: Metabolism > Biosynthesis of other secondary metabolites
